RNA processing > RNA 3'-end processing > mRNA polyadenylation > Cleavage Stimulatory Factor (CstF) complex
Acer truncatum, MapMan bin assignment (PLAZA 5.0)

Identifier: 16.3.1.3
Parent bin: RNA processing > RNA 3'-end processing > mRNA polyadenylation
Child terms with annotated genes: RNA processing > RNA 3'-end processing > mRNA polyadenylation > Cleavage Stimulatory Factor (CstF) complex > component CstF77/Rna14 (1); RNA processing > RNA 3'-end processing > mRNA polyadenylation > Cleavage Stimulatory Factor (CstF) complex > component CstF64/Rna15 (1); RNA processing > RNA 3'-end processing > mRNA polyadenylation > Cleavage Stimulatory Factor (CstF) complex > component CstF50 (1); RNA processing > RNA 3'-end processing > mRNA polyadenylation > Cleavage Stimulatory Factor (CstF) complex > component ESP1 (1)

RNA processing > RNA 3'-end processing > mRNA polyadenylation > Cleavage Stimulatory Factor (CstF) complex > component CstF77/Rna14 (1):
Atru.chr1.2074

RNA processing > RNA 3'-end processing > mRNA polyadenylation > Cleavage Stimulatory Factor (CstF) complex > component CstF64/Rna15 (1):
Atru.chr13.1954

RNA processing > RNA 3'-end processing > mRNA polyadenylation > Cleavage Stimulatory Factor (CstF) complex > component CstF50 (1):
Atru.chr9.503

RNA processing > RNA 3'-end processing > mRNA polyadenylation > Cleavage Stimulatory Factor (CstF) complex > component ESP1 (1):
Atru.chr9.855
